DNA replication in Loigolactobacillus backii

Class: Genetic information processing. Proteins placed by automatic annotation (unreviewed entries).

Member: ribonucleoside-diphosphate reductase (EC 1.17.4.1). Genes: AYR53_06685 (A0A192H0Z8), AYR53_06690 (A0A192H291)
  a 2'-deoxyribonucleoside 5'-diphosphate + [thioredoxin]-disulfide + H2O = a ribonucleoside 5'-diphosphate + [thioredoxin]-dithiol [RHEA:23252]
